MapMan bin: Nucleotide metabolism > deoxynucleotides > salvage pathway
Species: Eucalyptus grandis
Database: MapMan bin assignment (PLAZA 5.0)
Identifier: 6.3.2
Parent bin: Nucleotide metabolism > deoxynucleotides
Child terms with annotated genes: Nucleotide metabolism > deoxynucleotides > salvage pathway > thymidine kinase (TK1) (2); Nucleotide metabolism > deoxynucleotides > salvage pathway > multisubstrate deoxyribonucleoside kinase (TK2) (1); Nucleotide metabolism > deoxynucleotides > salvage pathway > thymidylate kinase (1); Nucleotide metabolism > deoxynucleotides > salvage pathway > nucleoside diphosphate kinase (4)

Nucleotide metabolism > deoxynucleotides > salvage pathway > thymidine kinase (TK1) (2):
LOC104441490, LOC104434825

Nucleotide metabolism > deoxynucleotides > salvage pathway > multisubstrate deoxyribonucleoside kinase (TK2) (1):
LOC104449502

Nucleotide metabolism > deoxynucleotides > salvage pathway > thymidylate kinase (1):
- LOC104437112 (thymidylate kinase)

Nucleotide metabolism > deoxynucleotides > salvage pathway > nucleoside diphosphate kinase (4):
Eucgr.E00871, LOC104450027, LOC104426190, LOC104441361
